Organism: Brassica rapa
Source: MapMan bin assignment (PLAZA 5.0)

Genes assigned to this bin (2):
- BraA08t33239Z
- BraA03t14078Z

MapMan bin: Protein translocation > endoplasmic reticulum > GET post-translational insertion system > component GET1
Identifier: 23.3.2.2
Parent bin: Protein translocation > endoplasmic reticulum > GET post-translational insertion system
